Heme biosynthesis in Lawsonibacter asaccharolyticus OA10

Genome GCF_022453915.1 (Clostridia); 5 of 14 orthologous groups present.

- GlnS, Glutamyl-tRNA synthetase (COG0008; EC 6.1.1.17): L9O85_RS04090 (WP_108979488.1, 570 aa), L9O85_RS08530 (WP_301578394.1, 495 aa), L9O85_RS12165 (WP_272867224.1, 301 aa)
- HemL, Glutamate-1-semialdehyde aminotransferase (COG0001; EC 5.4.3.8): L9O85_RS01330 (WP_301579278.1, 440 aa)
- HemE, Uroporphyrinogen-III decarboxylase (COG0407; EC 4.1.1.37): L9O85_RS02015 (WP_301579373.1, 319 aa), L9O85_RS05385 (WP_050624492.1, 334 aa)
- HemN, Coproporphyrinogen III oxidase, SAM-dependent (COG0635; EC 1.3.98.3): L9O85_RS00665 (WP_301579185.1, 503 aa), L9O85_RS01875 (WP_301579358.1, 414 aa), L9O85_RS11695 (WP_301578689.1, 417 aa)
- FldA, Protoporphyrinogen IX dehydrogenase (menaquionone) (COG0716; EC 1.3.5.3): L9O85_RS02765 (WP_157954645.1, 162 aa), L9O85_RS04275 (WP_108979474.1, 278 aa), L9O85_RS06090 (WP_050624571.1, 149 aa), L9O85_RS13815 (WP_050623274.1, 143 aa)
Not found in this genome: HemA (COG0373), HemB (COG0113), HemC (COG0181), HemD (COG1587), HemF (COG0408), HemY (COG1232), HemJ (COG1981), HemH (COG0276), CysG2 (COG1648)
